Organism: Thauera phenylacetica B4P. Proteins placed by automatic annotation (unreviewed entries).

Sub-pathway: spermidine from putrescine
Step 1 of 1: spermidine synthase (EC 2.5.1.16). Genes: speE (C667_04360, N6YVT7)
  S-adenosyl 3-(methylsulfanyl)propylamine + putrescine = S-methyl-5'-thioadenosine + spermidine + H(+) [RHEA:12721]

Pathway: spermidine biosynthesis (amine and polyamine biosynthesis) in Thauera phenylacetica B4P.
